A KEGG organism pathway
Organism: Notothenia coriiceps (black rockcod) (Eukaryotes > Animals > Fishes > other Teleostei)
Projected from a reference pathway through KEGG orthologs, so not all of it need apply to this organism.

## Reaction sequence 1 (genes listed for only part of it)
1. L-Aspartate => Iminoaspartate. L-Aspartate + NAD+ <=> Iminoaspartate + NADH + H+ (R07410, EC 1.4.1.21). Catalysed by aspartate dehydrogenase: aspdh (104942713). Alternatively: L-Aspartate + NADP+ <=> Iminoaspartate + NADPH + H+ (R07407, EC 1.4.1.21). Catalysed by aspartate dehydrogenase: aspdh.
2. Iminoaspartate => Quinolinate. Reaction R04292. No gene is listed for this step.
3. Quinolinate => Nicotinate D-ribonucleotide. Nicotinate D-ribonucleotide + Diphosphate + CO2 <=> Quinolinate + 5-Phospho-alpha-D-ribose 1-diphosphate (R03348, EC 2.4.2.19). Catalysed by nicotinate-nucleotide pyrophosphorylase (carboxylating): qprt (104956291).
4. Nicotinate D-ribonucleotide <=> Deamino-NAD+. ATP + Nicotinate D-ribonucleotide <=> Diphosphate + Deamino-NAD+ (R03005, EC 2.7.7.1, 2.7.7.18). Catalysed by nicotinamide mononucleotide adenylyltransferase: 104944512, nmnat1 (104954113).
5. Deamino-NAD+ => NAD+. Reaction R00189 or R00257. No gene is listed for this step.

## Further reactions
* Nicotinate D-ribonucleotide => Nicotinate D-ribonucleoside. Nicotinate D-ribonucleotide + H2O <=> Nicotinate D-ribonucleoside + Orthophosphate (R03346, EC 3.1.3.5). Catalysed by 5'-nucleotidase: 104946496, 104949719, 104957953, nt5c2l1 (104961026), nt5c1ab (104963681), nt5c2 (104967120), 104967381; 5'-nucleotidase: nt5e (104945544).
* Nicotinate D-ribonucleoside <=> Nicotinate. Nicotinate D-ribonucleoside + Orthophosphate <=> Nicotinate + alpha-D-Ribose 1-phosphate + H+ (R02295, EC 2.4.2.1). Catalysed by purine-nucleoside phosphorylase: pnp (104942482), 104951009, 104951235, 104959946.
* Nicotinate D-ribonucleoside => Nicotinate D-ribonucleotide. Nicotinate D-ribonucleotide + ADP <=> Nicotinate D-ribonucleoside + ATP (R03347, EC 2.7.1.173). Catalysed by nicotinamide/nicotinate riboside kinase: mibp2 (104951144).
* Deamino-NAD+ => Nicotinate D-ribonucleotide. Deamino-NAD+ + H2O <=> AMP + Nicotinate D-ribonucleotide (R03004, EC 3.6.1.22, 3.6.1.9). Catalysed by ectonucleotide pyrophosphatase/phosphodiesterase family member 1/3: 104951554; NAD+ diphosphatase: nudt12 (104961597).
* NAD+ => Nicotinamide. NAD+ + H2O <=> Nicotinamide + ADP-ribose (R00102, EC 3.2.2.6). Catalysed by ADP-ribosyl cyclase 1: 104946571, 104946574; NAD(+) hydrolase SARM1: sarm1 (104966722).
* NAD+ => Nicotinamide D-ribonucleotide. NAD+ + H2O <=> AMP + Nicotinamide D-ribonucleotide (R00103, EC 3.6.1.22, 3.6.1.9). Catalysed by ectonucleotide pyrophosphatase/phosphodiesterase family member 1/3: 104951554; NAD+ diphosphatase: nudt12.
* Nicotinamide D-ribonucleotide <=> NAD+. ATP + Nicotinamide D-ribonucleotide <=> Diphosphate + NAD+ (R00137, EC 2.7.7.1, 2.7.7.18). Catalysed by nicotinamide mononucleotide adenylyltransferase: 104944512, nmnat1.
* NADP+ => Nicotinamide. NADP+ + Nicotinate <=> Nicotinamide + Nicotinic acid adenine dinucleotide phosphate (R00119, EC 2.4.99.20). Catalysed by ADP-ribosyl cyclase 1: 104946571, 104946574.
* NAD+ => Nicotinamide. NAD+ + Histone N6-acetyl-L-lysine + H2O <=> Nicotinamide + Histone-L-lysine + O-Acetyl-ADP-ribose + H+ (R10633, EC 2.3.1.286). Catalysed by NAD-dependent protein deacetylase sirtuin 1: sirt1 (104964612); NAD-dependent protein deacetylase sirtuin 3: 104948251, sirt3 (104965729); NAD-dependent protein deacetylase/lipoamidase sirtuin 4: sirt4 (104948858); NAD-dependent protein deacetylase sirtuin 5: sirt5 (104962438); NAD-dependent protein deacetylase sirtuin 6: sirt6 (104964220); NAD-dependent protein deacetylase sirtuin 7: sirt7 (104950018).
* NAD+ => Nicotinamide. NAD+ + Protein N6-acetyl-L-lysine + H2O <=> Nicotinamide + Protein lysine + O-Acetyl-ADP-ribose + H+ (R10634, EC 2.3.1.286). Catalysed by NAD-dependent protein deacetylase sirtuin 1: sirt1; NAD-dependent protein deacetylase sirtuin 3: 104948251, sirt3; NAD-dependent protein deacetylase/lipoamidase sirtuin 4: sirt4; NAD-dependent protein deacetylase sirtuin 5: sirt5; NAD-dependent protein deacetylase sirtuin 6: sirt6; NAD-dependent protein deacetylase sirtuin 7: sirt7.
* Nicotinamide D-ribonucleotide <=> Nicotinamide. Nicotinamide D-ribonucleotide + Diphosphate <=> Nicotinamide + 5-Phospho-alpha-D-ribose 1-diphosphate (R01271, EC 2.4.2.12). Catalysed by nicotinamide phosphoribosyltransferase: 104942131.
* Nicotinamide D-ribonucleotide => Nicotinamide-beta-riboside. Nicotinamide D-ribonucleotide + H2O <=> Nicotinamide-beta-riboside + Orthophosphate (R02323, EC 3.1.3.5). Catalysed by 5'-nucleotidase: 104946496, 104949719, 104957953, nt5c2l1, nt5c1ab, nt5c2, 104967381; 5'-nucleotidase: nt5e.
* Nicotinamide-beta-riboside <=> Nicotinamide. Nicotinamide-beta-riboside + Orthophosphate <=> Nicotinamide + alpha-D-Ribose 1-phosphate (R02294, EC 2.4.2.1). Catalysed by purine-nucleoside phosphorylase: pnp, 104951009, 104951235, 104959946.
* Nicotinamide-beta-riboside => Nicotinamide D-ribonucleotide. ATP + Nicotinamide-beta-riboside <=> ADP + Nicotinamide D-ribonucleotide (R02324, EC 2.7.1.22). Catalysed by nicotinamide/nicotinate riboside kinase: mibp2.

Name of this pathway: Nicotinate and nicotinamide metabolism - Notothenia coriiceps (black rockcod)
KEGG pathway ncc00760
Class: Metabolism > Metabolism of cofactors and vitamins
